Pathway: Biotin metabolism - Herbaspirillum seropedicae SmR1
KEGG pathway hse00780
Organism: Herbaspirillum seropedicae SmR1 (Prokaryotes > Bacteria > Betaproteobacteria > Herbaspirillum)
Derived from the reference map by orthology, which does not show that the pathway is active here.
Class: Metabolism > Metabolism of cofactors and vitamins

[Biotin biosynthesis, pimeloyl-ACP/CoA => biotin (module M00123, complete in this genome)]
(1) Pimeloyl-[acyl-carrier protein] => 8-Amino-7-oxononanoate. Pimeloyl-[acyl-carrier protein] + L-Alanine <=> 8-Amino-7-oxononanoate + Acyl-carrier protein + CO2 (R10124, EC 2.3.1.47). Catalysed by 8-amino-7-oxononanoate synthase: bioF (Hsero_2449), Hsero_1954.
(2) New starting compound: Pimeloyl-CoA => 8-Amino-7-oxononanoate. Pimeloyl-CoA + L-Alanine <=> 8-Amino-7-oxononanoate + CoA + CO2 (R03210, EC 2.3.1.47). Catalysed by 8-amino-7-oxononanoate synthase: bioF, Hsero_1954.
(3) 8-Amino-7-oxononanoate => 7,8-Diaminononanoate. S-Adenosyl-L-methionine + 8-Amino-7-oxononanoate <=> S-Adenosyl-4-methylthio-2-oxobutanoate + 7,8-Diaminononanoate (R03231, EC 2.6.1.62). Catalysed by adenosylmethionine---8-amino-7-oxononanoate aminotransferase: bioA (Hsero_2450).
(4) 7,8-Diaminononanoate => Dethiobiotin. ATP + 7,8-Diaminononanoate + CO2 <=> ADP + Orthophosphate + Dethiobiotin (R03182, EC 6.3.3.3). Catalysed by dethiobiotin synthetase: bioD (Hsero_2451).
(5) Dethiobiotin => Biotin. Dethiobiotin + Sulfur donor + 2 S-Adenosyl-L-methionine + 2 e- + 2 H+ <=> Biotin + 2 L-Methionine + 2 5'-Deoxyadenosine (R01078, EC 2.8.1.6). Catalysed by biotin synthase: bioB (Hsero_2447).

[Pimeloyl-ACP biosynthesis, BioC-BioH pathway, malonyl-ACP => pimeloyl-ACP (module M00572, partly present)]
(1) Malonyl-[acyl-carrier protein] => Malonyl-[acp] methyl ester. S-Adenosyl-L-methionine + Malonyl-[acyl-carrier protein] <=> S-Adenosyl-L-homocysteine + Malonyl-[acp] methyl ester (R09543, EC 2.1.1.197). Catalysed by malonyl-CoA O-methyltransferase: Hsero_4163.
(2) Malonyl-[acp] methyl ester => 3-Ketoglutaryl-[acp] methyl ester. Malonyl-[acp] methyl ester + Malonyl-[acyl-carrier protein] <=> 3-Ketoglutaryl-[acp] methyl ester + CO2 + Acyl-carrier protein (R10115, EC 2.3.1.179, 2.3.1.41). Catalysed by 3-oxoacyl-[acyl-carrier-protein] synthase I: fabF (Hsero_3714); 3-oxoacyl-[acyl-carrier-protein] synthase II: fabF (Hsero_3716), fabF1 (Hsero_1927).
(3) 3-Ketoglutaryl-[acp] methyl ester => 3-Hydroxyglutaryl-[acp] methyl ester. 3-Ketoglutaryl-[acp] methyl ester + NADPH + H+ <=> 3-Hydroxyglutaryl-[acp] methyl ester + NADP+ (R10116, EC 1.1.1.100). Catalysed by 3-oxoacyl-[acyl-carrier protein] reductase: fabG (Hsero_3715), fabG (Hsero_2803), phaB (Hsero_3315), fabG (Hsero_1925), tsaC (Hsero_2253), fabG (Hsero_1348), Hsero_3897, fabG (Hsero_3816).
(4) 3-Hydroxyglutaryl-[acp] methyl ester => Enoylglutaryl-[acp] methyl ester. 3-Hydroxyglutaryl-[acp] methyl ester <=> Enoylglutaryl-[acp] methyl ester + H2O (R10117, EC 4.2.1.59). Catalysed by 3-hydroxyacyl-[acyl-carrier-protein] dehydratase: fabZ (Hsero_2189).
(5) Enoylglutaryl-[acp] methyl ester => Glutaryl-[acp] methyl ester. Enoylglutaryl-[acp] methyl ester + NADPH + H+ <=> Glutaryl-[acp] methyl ester + NADP+ (R10118, EC 1.3.1.10). Catalysed by enoyl-[acyl-carrier protein] reductase I: fabI (Hsero_2406), fabI (Hsero_3424).
(6) Glutaryl-[acp] methyl ester => 3-Ketopimeloyl-[acp] methyl ester. Glutaryl-[acp] methyl ester + Malonyl-[acyl-carrier protein] <=> 3-Ketopimeloyl-[acp] methyl ester + CO2 + Acyl-carrier protein (R10119, EC 2.3.1.179, 2.3.1.41). Catalysed by 3-oxoacyl-[acyl-carrier-protein] synthase I: fabF; 3-oxoacyl-[acyl-carrier-protein] synthase II: fabF, fabF1.
(7) 3-Ketopimeloyl-[acp] methyl ester => 3-Hydroxypimeloyl-[acp] methyl ester. 3-Ketopimeloyl-[acp] methyl ester + NADPH + H+ <=> 3-Hydroxypimeloyl-[acp] methyl ester + NADP+ (R10120, EC 1.1.1.100). Catalysed by 3-oxoacyl-[acyl-carrier protein] reductase: fabG, phaB, tsaC, Hsero_3897.
(8) 3-Hydroxypimeloyl-[acp] methyl ester => Enoylpimeloyl-[acp] methyl ester. 3-Hydroxypimeloyl-[acp] methyl ester <=> Enoylpimeloyl-[acp] methyl ester + H2O (R10121, EC 4.2.1.59). Catalysed by 3-hydroxyacyl-[acyl-carrier-protein] dehydratase: fabZ.
(9) Enoylpimeloyl-[acp] methyl ester => Pimeloyl-[acyl-carrier protein] methyl ester. Enoylpimeloyl-[acp] methyl ester + NADPH + H+ <=> Pimeloyl-[acyl-carrier protein] methyl ester + NADP+ (R10122, EC 1.3.1.10). Catalysed by enoyl-[acyl-carrier protein] reductase I: fabI.
(10) Pimeloyl-[acyl-carrier protein] methyl ester => Pimeloyl-[acyl-carrier protein]. Reaction R09725. No gene is listed for this step.

[Further reactions]
8-Amino-7-(carboxyamino)nonanoate => Dethiobiotin. 8-Amino-7-(carboxyamino)nonanoate + ATP <=> Dethiobiotin + ADP + Orthophosphate (R12934, EC 6.3.3.3). Catalysed by dethiobiotin synthetase: bioD.
Biotin => Biotinyl-5'-AMP. ATP + Biotin <=> Diphosphate + Biotinyl-5'-AMP (R01074, EC 6.3.4.15). Catalysed by BirA family transcriptional regulator, biotin operon repressor / biotin---[acetyl-CoA-carboxylase] ligase: birA (Hsero_4304).
Biotinyl-5'-AMP => Holo-[carboxylase]. Biotinyl-5'-AMP + Apo-[carboxylase] <=> AMP + Holo-[carboxylase] (R05145, EC 6.3.4.15). Catalysed by BirA family transcriptional regulator, biotin operon repressor / biotin---[acetyl-CoA-carboxylase] ligase: birA.

[Modules complete in this genome]
Biotin biosynthesis, pimeloyl-ACP/CoA => biotin (M00123)
